Organism: Azomonas agilis. Proteins placed by automatic annotation (unreviewed entries).

Member. Genes: LX59_00655 (A0A562J0H5)
  C-terminal L-cysteinyl-[HypE protein] + carbamoyl phosphate + ATP + H2O = C-terminal S-carboxamide-L-cysteinyl-[HypE protein] + AMP + phosphate + diphosphate + H(+) [RHEA:55636]

Pathway: [NiFe] hydrogenase maturation (protein modification) in Azomonas agilis.
